Cytoskeleton organisation > microfilament network > actin polymerisation > profilin actin nucleation protein
Chenopodium quinoa, MapMan bin assignment (PLAZA 5.0)

Identifier: 20.2.2.3
Parent bin: Cytoskeleton organisation > microfilament network > actin polymerisation

Genes assigned to this bin (10):
- LOC110705520 (profilin-like)
- AUR62032542
- AUR62021386
- AUR62021384
- LOC110740239 (profilin)
- AUR62010871
- AUR62042733
- LOC110705519 (profilin-4)
- AUR62010873
- LOC110740238 (profilin-3-like)
